MapMan bin: Protein biosynthesis > ribosome biogenesis > large ribosomal subunit (LSU) > LSU processome > pre-60S ribosomal subunit nuclear assembly > assembly factor (EBP2)
Species: Gossypium hirsutum
Database: MapMan bin assignment (PLAZA 5.0)
Identifier: 17.1.2.2.1.5
Parent bin: Protein biosynthesis > ribosome biogenesis > large ribosomal subunit (LSU) > LSU processome > pre-60S ribosomal subunit nuclear assembly

Genes assigned to this bin (2):
- Gohir.A07G039500
- Gohir.D07G043600
